A KEGG organism pathway
Organism: Clarias gariepinus (North African catfish) (Eukaryotes > Animals > Fishes > Siluriformes)
Projected from a reference pathway through KEGG orthologs, so not all of it need apply to this organism.

Reactions
* Succinate + Quinone => Fumarate + Hydroquinone. Quinone + Succinate <=> Hydroquinone + Fumarate (R02164, EC 1.3.5.1). Catalysed by succinate dehydrogenase (ubiquinone) flavoprotein subunit: sdha (128516119); succinate dehydrogenase (ubiquinone) iron-sulfur subunit: sdhb (128511168); succinate dehydrogenase (ubiquinone) cytochrome b560 subunit: sdhc (128513326); succinate dehydrogenase (ubiquinone) membrane anchor subunit: sdhdb (128533093).
* Ubiquinone + NADH + H+ => Ubiquinol + NAD+. Ubiquinone + NADH + H+ + 4 H+ <=> Ubiquinol + NAD+ + 4 H+ (R11945, EC 7.1.1.2). Catalysed by NADH-ubiquinone oxidoreductase chain 1: 128512071, ND1 (25103328); NADH-ubiquinone oxidoreductase chain 3: ND3 (25103340); NADH-ubiquinone oxidoreductase chain 4: ND4 (25103318); NADH-ubiquinone oxidoreductase chain 4L: ND4L (25103341); NADH-ubiquinone oxidoreductase chain 5: ND5 (25103344); NADH-ubiquinone oxidoreductase chain 6: ND6 (25103320); NADH dehydrogenase (ubiquinone) Fe-S protein 1: ndufs1 (128526283); NADH dehydrogenase (ubiquinone) Fe-S protein 2: ndufs2 (128527742); NADH dehydrogenase (ubiquinone) Fe-S protein 3: ndufs3 (128518331); NADH dehydrogenase (ubiquinone) Fe-S protein 7: ndufs7 (128543078); NADH dehydrogenase (ubiquinone) Fe-S protein 8: ndufs8a (128528738); NADH dehydrogenase (ubiquinone) flavoprotein 1: ndufv1 (128515568); NADH dehydrogenase (ubiquinone) flavoprotein 2: ndufv2 (128513225).
* Ubiquinone + Succinate <=> Ubiquinol + Fumarate (R13223, EC 1.3.5.1). Catalysed by succinate dehydrogenase (ubiquinone) flavoprotein subunit: sdha; succinate dehydrogenase (ubiquinone) iron-sulfur subunit: sdhb.

Other genes on the map
* 128512079: ubiquinol-cytochrome c reductase cytochrome b subunit [K00412]
* CYTB (25103345): ubiquinol-cytochrome c reductase cytochrome b subunit [K00412]
* cyc1 (128529756): ubiquinol-cytochrome c reductase cytochrome c1 subunit [K00413]
* uqcrc1 (128527232): ubiquinol-cytochrome c reductase core subunit 1 [K00414]
* uqcrc2b (128541721): ubiquinol-cytochrome c reductase core subunit 2 [K00415]
* uqcrh (128526805): ubiquinol-cytochrome c reductase subunit 6 [K00416]
* uqcrq (128532034): ubiquinol-cytochrome c reductase subunit 8 [K00418]
* uqcr10 (128507736): ubiquinol-cytochrome c reductase subunit 9 [K00419]
* uqcr11 (128513151): ubiquinol-cytochrome c reductase subunit 10 [K00420]
* ppa2 (128528456): inorganic pyrophosphatase [K01507; EC 3.6.1.1]
* ppa1b (128528754): inorganic pyrophosphatase [K01507; EC 3.6.1.1]
* ppa1a (128540842): inorganic pyrophosphatase [K01507; EC 3.6.1.1]
* 128514132: H+/K+-exchanging ATPase subunit alpha [K01542; EC 7.2.2.19]
* 128506476: H+/K+-exchanging ATPase subunit beta [K01543; EC 7.2.2.19]
* ATP8 (25103339): F-type H+-transporting ATPase subunit 8 [K02125]
* ATP6 (25103314): F-type H+-transporting ATPase subunit a [K02126]
* atp5pb (128529785): F-type H+-transporting ATPase subunit b [K02127]
* atp5mc3a (128524710): F-type H+-transporting ATPase subunit c [K02128]
* atp5mc3b (128527230): F-type H+-transporting ATPase subunit c [K02128]
* atp5mc1 (128545087): F-type H+-transporting ATPase subunit c [K02128]
* atp5meb (128508937): F-type H+-transporting ATPase subunit e [K02129]
* 128510199: F-type H+-transporting ATPase subunit f [K02130]
* atp5mf (128519369): F-type H+-transporting ATPase subunit f [K02130]
* atp5pf (128506252): F-type H+-transporting ATPase subunit 6 [K02131]
* atp5f1a (128507986): F-type H+-transporting ATPase subunit alpha [K02132]
* atp5f1b (128542710): F-type H+-transporting ATPase subunit beta [K02133; EC 7.1.2.2]
* atp5f1d (128542671): F-type H+-transporting ATPase subunit delta [K02134]
* atp5f1e (128527027): F-type H+-transporting ATPase subunit epsilon [K02135]
* 128534424: F-type H+-transporting ATPase subunit gamma [K02136]
* atp5po (128523781): F-type H+-transporting ATPase subunit O [K02137]
* atp5pd (128544112): F-type H+-transporting ATPase subunit d [K02138]
* atp5mg (128512600): F-type H+-transporting ATPase subunit g [K02140]
* atp6v1h (128519277): V-type H+-transporting ATPase subunit H [K02144]
* atp6v1ab (128514294): V-type H+-transporting ATPase subunit A [K02145; EC 7.1.2.2]
* atp6v0d1 (128519469): V-type H+-transporting ATPase subunit d [K02146]
* atp6v1b2b (128505692): V-type H+-transporting ATPase subunit B [K02147]
* atp6v1b2a (128535612): V-type H+-transporting ATPase subunit B [K02147]
* atp6v1c1a (128514447): V-type H+-transporting ATPase subunit C [K02148]
* atp6v1c1b (128516097): V-type H+-transporting ATPase subunit C [K02148]
* atp6v1c2 (128535497): V-type H+-transporting ATPase subunit C [K02148]
* atp6v1d (128514657): V-type H+-transporting ATPase subunit D [K02149]
* atp6v1e1a (128531522): V-type H+-transporting ATPase subunit E [K02150]
* atp6v1e1b (128533968): V-type H+-transporting ATPase subunit E [K02150]
* atp6v1f (128534334): V-type H+-transporting ATPase subunit F [K02151]
* atp6v1g1 (128511779): V-type H+-transporting ATPase subunit G [K02152]
* atp6v0e1 (128506624): V-type H+-transporting ATPase subunit e [K02153]
* atp6v0e2 (128512767): V-type H+-transporting ATPase subunit e [K02153]
* atp6v0a2a (128505461): V-type H+-transporting ATPase subunit a [K02154]
* atp6v0a2b (128509258): V-type H+-transporting ATPase subunit a [K02154]
* atp6v0a1b (128514441): V-type H+-transporting ATPase subunit a [K02154]
* tcirg1b (128531543): V-type H+-transporting ATPase subunit a [K02154]
* atp6v0a1a (128544345): V-type H+-transporting ATPase subunit a [K02154]
* atp6v0cb (128520397): V-type H+-transporting ATPase 16kDa proteolipid subunit [K02155]
* atp6v0ca (128545018): V-type H+-transporting ATPase 16kDa proteolipid subunit [K02155]
* COX1 (25103336): cytochrome c oxidase subunit 1 [K02256; EC 7.1.1.9]
* cox10 (128541714): heme o synthase [K02257; EC 2.5.1.141]
* cox11 (128541459): cytochrome c oxidase assembly protein subunit 11 [K02258]
* cox15 (128508708): heme a synthase [K02259; EC 1.17.99.9]
* 128524437: cytochrome c oxidase assembly protein subunit 17 [K02260]
* COX3 (25103315): cytochrome c oxidase subunit 3 [K02262]
* 128510462: cytochrome c oxidase subunit 4 isoform 2, mitochondrial isoform X1 [K02263]
* 128514173: cytochrome c oxidase subunit 4 isoform 1, mitochondrial [K02263]
* 128520491: cytochrome c oxidase subunit 6B1 [K02267]
* 128520555: cytochrome c oxidase subunit 6B1 [K02267]
* 128526109: cytochrome c oxidase subunit 6c [K02268]
* 128508050: cytochrome c oxidase subunit 7b [K02271]
* 128509009: cytochrome c oxidase subunit 7c [K02272]
* 128507257: cytochrome c oxidase subunit 8 [K02273]
* si:dkey-85n7.8 (128515331): cytochrome c oxidase subunit 8 [K02273]
* 128531471: cytochrome c oxidase subunit 8 [K02273]
* atp6v0b (128529260): V-type H+-transporting ATPase 21kDa proteolipid subunit [K03661]
* atp6ap1a (128510583): V-type H+-transporting ATPase S1 subunit [K03662]
* atp6ap1b (128510590): V-type H+-transporting ATPase S1 subunit [K03662]
* ndufs4 (128508993): NADH dehydrogenase (ubiquinone) Fe-S protein 4 [K03937]
* ndufs5 (128519195): NADH dehydrogenase (ubiquinone) Fe-S protein 5 [K03938]
* ndufs6 (128515663): NADH dehydrogenase (ubiquinone) Fe-S protein 6 [K03939]
* ndufa1 (128531954): NADH dehydrogenase (ubiquinone) 1 alpha subcomplex subunit 1 [K03945]
* ndufa2 (128507323): NADH dehydrogenase (ubiquinone) 1 alpha subcomplex subunit 2 [K03946]
* ndufa3 (128520693): NADH dehydrogenase (ubiquinone) 1 alpha subcomplex subunit 3 [K03947]
* ndufa4l2a (128530519): NADH dehydrogenase (ubiquinone) 1 alpha subcomplex subunit 4 [K03948]
* coxfa4a (128545120): NADH dehydrogenase (ubiquinone) 1 alpha subcomplex subunit 4 [K03948]
* ndufa5 (128534172): NADH dehydrogenase (ubiquinone) 1 alpha subcomplex subunit 5 [K03949]
* ndufa6 (128516009): NADH dehydrogenase (ubiquinone) 1 alpha subcomplex subunit 6 [K03950]
* ndufa7 (128530514): NADH dehydrogenase (ubiquinone) 1 alpha subcomplex subunit 7 [K03951]
* ndufa8 (128545376): NADH dehydrogenase (ubiquinone) 1 alpha subcomplex subunit 8 [K03952]
* ndufa9a (128531759): NADH dehydrogenase (ubiquinone) 1 alpha subcomplex subunit 9 [K03953]
* ndufa10 (128524647): NADH dehydrogenase (ubiquinone) 1 alpha subcomplex subunit 10 [K03954]
* ndufab1a (128506250): NADH dehydrogenase (ubiquinone) 1 alpha/beta subcomplex 1, acyl-carrier protein [K03955]
* ndufab1b (128544187): NADH dehydrogenase (ubiquinone) 1 alpha/beta subcomplex 1, acyl-carrier protein [K03955]
* ndufa11 (128543120): NADH dehydrogenase (ubiquinone) 1 alpha subcomplex subunit 11 [K03956]
* ndufb2 (128534408): NADH dehydrogenase (ubiquinone) 1 beta subcomplex subunit 2 [K03958]
* ndufb3 (128523836): NADH dehydrogenase (ubiquinone) 1 beta subcomplex subunit 3 [K03959]
* ndufb4 (128514480): NADH dehydrogenase (ubiquinone) 1 beta subcomplex subunit 4 [K03960]
* ndufb5 (128526756): NADH dehydrogenase (ubiquinone) 1 beta subcomplex subunit 5 [K03961]
* ndufb6 (128528503): NADH dehydrogenase (ubiquinone) 1 beta subcomplex subunit 6 [K03962]
* ndufb7 (128506226): NADH dehydrogenase (ubiquinone) 1 beta subcomplex subunit 7 [K03963]
* ndufb8 (128541742): NADH dehydrogenase (ubiquinone) 1 beta subcomplex subunit 8 [K03964]
* ndufb9 (128516588): NADH dehydrogenase (ubiquinone) 1 beta subcomplex subunit 9 [K03965]
* ndufb10 (128544639): NADH dehydrogenase (ubiquinone) 1 beta subcomplex subunit 10 [K03966]
* ndufc1 (128532108): NADH dehydrogenase (ubiquinone) 1 subunit C1 [K03967]
* ndufc2 (128532649): NADH dehydrogenase (ubiquinone) 1 subunit C2 [K03968]
* 128526204: cytochrome c [K08738]
* ndufb11 (128530223): NADH dehydrogenase (ubiquinone) 1 beta subcomplex subunit 11 [K11351]
* ndufa12 (128534008): NADH dehydrogenase (ubiquinone) 1 alpha subcomplex subunit 12 [K11352]
* ndufa13 (128513136): NADH dehydrogenase (ubiquinone) 1 alpha subcomplex subunit 13 [K11353]

Name of this pathway: Oxidative phosphorylation - Clarias gariepinus (North African catfish)
KEGG pathway cgar00190
Class: Metabolism > Energy metabolism

Modules complete in this genome
* NADH dehydrogenase (ubiquinone) Fe-S protein/flavoprotein complex, mitochondria (M00143)
* NADH dehydrogenase (ubiquinone) 1 alpha subcomplex (M00146)
* Succinate dehydrogenase (ubiquinone) (M00148)
* Cytochrome bc1 complex respiratory unit (M00151)
* F-type ATPase, eukaryotes (M00158)
* V-type ATPase, eukaryotes (M00160)
